Pathway: Endocytosis - Antennarius striatus (striated frogfish)
KEGG pathway astr04144
Organism: Antennarius striatus (striated frogfish) (Eukaryotes > Animals > Fishes > other Teleostei)
Genes are placed on KEGG's reference pathway by orthology. The organism may not use every step.
Class: Cellular Processes > Transport and catabolism

[Interactions and regulation (reference wiring, genes placed by orthology)]
- tgfbr1b/tgfbr2b/137606997 [TGFBR2] phosphorylates smad2 group (smad2, smad3b, 137592442 [SMAD2], 137594267 [SMAD3]).
- The complex of sh3kbp1 + sh3gl3a group (sh3gl3a, sh3gl1b, sh3gl2a, sh3glb1a, 137590427 [SH3GL], 137611751 [SH3GL], 137611115 [SH3GLB1]) + cbl/cblc/137606063 [CBL] binds egfra group (egfra, pdgfra, fgfr2, fgfr3, fgfr4, igf1rb, igf1ra, 137614246 [EGFR]).
- epn1a/epn3a/epn2 binds egfra group.
- The complex of clta group (clta, cltb, cltcl1, cltca, 137596353 [CLTC]) + ap2a1 group (ap2a1, ap2b1, ap2s1, 137598395 [AP2A], 137611877 [AP2M1]) binds 137596392 [EHD2].
- cbl group (cbl, cblc, nedd4a, nedd4l, mdm2, traf6, rnf41, itcha, itchb, smurf1, smurf2, 137606063 [CBL], 137599973 [SMURF], 137587658 [WWP1]) ubiquitinates egfra group.
- dab2 binds ldlrb/ldlra.
- grk7b group (grk7b, grk1a, grk1b, grk7a, grk3, grk4, grk6, 137605394 [GRK1_7], 137608189 [GRK4_5_6]) phosphorylates 137601433 [CCR5].
- src/137594979 [SRC] phosphorylates cav1 group (cav1, cav2, cav4a, cav3).
- vps45 binds 137612610 [RBSN].
- 137612610 [RBSN] binds rab4a and ehd1a.
- rab4a binds rufy1/rufy2.
- ehd1a binds rab11fip1a group (rab11fip1a, rab11fip5b, rab11fip5a, 137603589 [RAB11FIP1_2_5]).
- rab11fip1a group binds rab11a/rab11al.
- chmp5b/137612224 [CHMP5] binds vps4a/vps4b/137598377 [VPS4].
- chmp7 binds chmp4c.
- chmp4c binds pdcd6ip.
- chmp1a/chmp1b binds vps4a/vps4b/137598377 [VPS4] and chmp2a/chmp2ba.
- hgs binds stam2.

[Genes]
- pip5k1bb (137592232): (RefSeq) phosphatidylinositol 4-phosphate 5-kinase type-1 beta [K00889; EC 2.7.1.68]
- pip5k1ca (137599112): (RefSeq) phosphatidylinositol 4-phosphate 5-kinase type-1 gamma isoform X1 [K00889; EC 2.7.1.68]
- 137601090: phosphatidylinositol 4-phosphate 5-kinase type-1 alpha-like isoform X1 [K00889; EC 2.7.1.68]
- 137607168: phosphatidylinositol 4-phosphate 5-kinase type-1 alpha-like [K00889; EC 2.7.1.68]
- pip5k1ba (137609012): (RefSeq) phosphatidylinositol-4-phosphate 5-kinase, type I, beta a [K00889; EC 2.7.1.68]
- 137611998: phosphatidylinositol 4-phosphate 5-kinase type-1 alpha-like isoform X1 [K00889; EC 2.7.1.68]
- grk7b (137596212): (RefSeq) rhodopsin kinase grk7-b [K00909; EC 2.7.11.14]
- 137605394: rhodopsin kinase GRK1-like isoform X1 [K00909; EC 2.7.11.14]
- grk1a (137605413): (RefSeq) rhodopsin kinase GRK1 [K00909; EC 2.7.11.14]
- grk1b (137606161): (RefSeq) rhodopsin kinase GRK1b [K00909; EC 2.7.11.14]
- grk7a (137612251): (RefSeq) rhodopsin kinase grk7a [K00909; EC 2.7.11.14]
- grk3 (137608237): (RefSeq) beta-adrenergic receptor kinase 2 [K00910; EC 2.7.11.15]
- pld2 (137606278): (RefSeq) phospholipase D2 [K01115; EC 3.1.4.4]
- pld1a (137610964): (RefSeq) phospholipase D1a [K01115; EC 3.1.4.4]
- 137592339: dynamin-1-like [K01528; EC 3.6.5.5]
- dnm3a (137598387): (RefSeq) dynamin 3a isoform X1 [K01528; EC 3.6.5.5]
- dnm1a (137608167): (RefSeq) dynamin-1a isoform X1 [K01528; EC 3.6.5.5]
- 137612192: dynamin-3-like isoform X1 [K01528; EC 3.6.5.5]
- hrasa (137593919): GTPase HRas [K02833]
- traf6 (137591680): (RefSeq) TNF receptor-associated factor 6 [K03175; EC 2.3.2.27]
- hspa1b (137587705): heat shock 70 kDa protein-like [K03283]
- 137596996: heat shock 70 kDa protein 1-like [K03283]
- 137610113: heat shock 70 kDa protein 1-like [K03283]
- 137601433: C-C chemokine receptor type 5 [K04180]
- 137587503: partitioning defective protein 3 [K04237]
- pard3ab (137612897): partitioning defective protein 3 [K04237]
- egfra (137612886): (RefSeq) epidermal growth factor receptor [K04361; EC 2.7.10.1]
- 137614246: melanoma receptor tyrosine-protein kinase-like isoform X1 [K04361; EC 2.7.10.1]
- pdgfra (137598419): (RefSeq) platelet-derived growth factor receptor alpha [K04363; EC 2.7.10.1]
- tgfbr2b (137601761): (RefSeq) TGF-beta receptor type-2 isoform X1 [K04388; EC 2.7.11.30]
- 137606997: TGF-beta receptor type-2-like [K04388; EC 2.7.11.30]
- cdc42 (137594939): cell division control protein 42 [K04393]
- cdc42l (137601126): cell division control protein 42 [K04393]
- 137609341: cell division control protein 42 [K04393]
- 137592442: mothers against decapentaplegic homolog 2 [K04500]
- smad2 (137608545): mothers against decapentaplegic homolog 2 [K04500]
- clta (137599652): clathrin light chain A [K04644]
- cltb (137603053): clathrin light chain B [K04645]
- cltcl1 (137591527): clathrin heavy chain [K04646]
- 137596353: clathrin heavy chain [K04646]
- cltca (137605798): clathrin heavy chain [K04646]
- tgfbr1b (137614088): (RefSeq) TGF-beta receptor type-1b [K04674; EC 2.7.11.30]
- 137599973: E3 ubiquitin-protein ligase SMURF2-like [K04678; EC 2.3.2.26]
- smurf1 (137609509): (RefSeq) E3 ubiquitin-protein ligase SMURF1 isoform X1 [K04678; EC 2.3.2.26]
- smurf2 (137610197): (RefSeq) E3 ubiquitin-protein ligase SMURF2 [K04678; EC 2.3.2.26]
- zfyve9b (137599002): MAD, mothers against decapentaplegic interacting protein [K04679]
- zfyve16 (137608612): MAD, mothers against decapentaplegic interacting protein [K04679]
- zfyve9a (137611948): MAD, mothers against decapentaplegic interacting protein [K04679]
- stam2 (137605281): signal transducing adaptor molecule [K04705]
- cbl (137596639): (RefSeq) E3 ubiquitin-protein ligase CBL [K04707; EC 2.3.2.27]
- 137606063: E3 ubiquitin-protein ligase CBL-like [K04707; EC 2.3.2.27]
- 137599890: interleukin 2 receptor beta [K05069]
- il2rb (137609205): interleukin 2 receptor beta [K05069]
- 137605962: interleukin 2 receptor gamma [K05070]
- igf1rb (137592034): (RefSeq) insulin-like growth factor 1b receptor [K05087; EC 2.7.10.1]
- igf1ra (137593370): (RefSeq) insulin-like growth factor 1a receptor isoform X1 [K05087; EC 2.7.10.1]
- fgfr2 (137604233): (RefSeq) fibroblast growth factor receptor 2 isoform X1 [K05093; EC 2.7.10.1]
- fgfr3 (137610502): (RefSeq) fibroblast growth factor receptor 3 isoform X1 [K05094; EC 2.7.10.1]
- fgfr4 (137605859): (RefSeq) fibroblast growth factor receptor 4 [K05095; EC 2.7.10.1]
- itcha (137595402): (RefSeq) itchy E3 ubiquitin protein ligase a [K05632; EC 2.3.2.26]
- itchb (137608099): (RefSeq) itchy E3 ubiquitin protein ligase b [K05632; EC 2.3.2.26]
- 137587658: NEDD4-like E3 ubiquitin-protein ligase WWP1 isoform X1 [K05633; EC 2.3.2.26]
- 137594979: proto-oncogene tyrosine-protein kinase Src-like isoform X1 [K05704; EC 2.7.10.2]
- src (137602949): (RefSeq) proto-oncogene tyrosine-protein kinase Src isoform X1 [K05704; EC 2.7.10.2]
- git1 (137597032): G protein-coupled receptor kinase interactor 1 [K05737]
- arpc5b (137598465): actin related protein 2/3 complex, subunit 5 [K05754]
- arpc4 (137594908): actin related protein 2/3 complex, subunit 4 [K05755]
- 137594957: actin related protein 2/3 complex, subunit 4 [K05755]
- arpc3 (137608646): actin related protein 2/3 complex, subunit 3 [K05756]
- 137599958: actin related protein 2/3 complex, subunit 1A/1B [K05757]
- 137600557: actin related protein 2/3 complex, subunit 1A/1B [K05757]
- zgc:86896 (137609482): actin related protein 2/3 complex, subunit 1A/1B [K05757]
- arpc2 (137591618): actin related protein 2/3 complex, subunit 2 [K05758]
- prkci (137611873): (RefSeq) protein kinase C iota type [K06069; EC 2.7.11.13]
- pard6a (137593828): partitioning defective protein 6 [K06093]
- pard6gb (137607659): partitioning defective protein 6 [K06093]
- pard6b (137608754): partitioning defective protein 6 [K06093]
- cav1 (137593597): caveolin 1 [K06278]
- 137611872: transferrin receptor protein 1-like isoform X1 [K06503]
- tfr1b (137614098): (RefSeq) transferrin receptor 1b [K06503]
- igf2r (137613385): insulin-like growth factor 2 receptor [K06564]
- mdm2 (137589130): (RefSeq) E3 ubiquitin-protein ligase Mdm2 [K06643; EC 2.3.2.27]
- 137607539: H-2 class I histocompatibility antigen, K-Q alpha chain-like isoform X1 [K06751]
- 137612198: BOLA class I histocompatibility antigen, alpha chain BL3-6-like isoform X1 [K06751]
- rab35b (137592808): Ras-related protein Rab-35 [K07876]
- si:dkey-16l2.16 (137610139): Ras-related protein Rab-35 [K07876]
- rab4a (137592642): Ras-related protein Rab-4A [K07879]
- rab5ab (137601068): Ras-related protein Rab-5A [K07887]
- rab5aa (137607639): Ras-related protein Rab-5A [K07887]
- rab5b (137604620): Ras-related protein Rab-5B [K07888]
- 137588132: Ras-related protein Rab-5C [K07889]
- rab5c (137609139): Ras-related protein Rab-5C [K07889]
- rab22a (137594901): Ras-related protein Rab-22 [K07891]
- rab31 (137612682): Ras-related protein Rab-22 [K07891]
- rab7a (137595253): (RefSeq) ras-related protein Rab-7a [K07897; EC 3.6.5.2]
- 137595723: ras-related protein rab7-like [K07897; EC 3.6.5.2]
- rab10 (137612993): Ras-related protein Rab-10 [K07903]
- rab11a (137597197): Ras-related protein Rab-11A [K07904]
- rab11al (137601348): Ras-related protein Rab-11A [K07904]
- arf2b (137588070): ADP-ribosylation factor 1/2 [K07937]
- arf2a (137609248): ADP-ribosylation factor 1/2 [K07937]
- arf1 (137612070): ADP-ribosylation factor 1/2 [K07937]
- arf3a (137589239): ADP-ribosylation factor 3 [K07938]
- 137595379: ADP-ribosylation factor 3 [K07938]
- arf6b (137611343): ADP-ribosylation factor 6 [K07941]
- arf6a (137613588): ADP-ribosylation factor 6 [K07941]
- grk4 (137600802): (RefSeq) G protein-coupled receptor kinase 4 isoform X1 [K08291; EC 2.7.11.16]
- grk6 (137605873): (RefSeq) G protein-coupled receptor kinase 6 [K08291; EC 2.7.11.16]
- 137608189: G protein-coupled receptor kinase 5-like isoform X1 [K08291; EC 2.7.11.16]
- dnajc6 (137599498): DnaJ homolog subfamily C member 6 [K09526]
- 137593918: F-actin-capping protein subunit alpha [K10364]
- 137594970: F-actin-capping protein subunit alpha [K10364]
- capza1b (137610513): F-actin-capping protein subunit alpha [K10364]
- capzb (137594944): F-actin-capping protein subunit beta [K10365]
- 137587759: kinesin-1 heavy chain-like isoform X1 [K10396; EC 5.6.1.3]
- 137591289: kinesin heavy chain-like [K10396; EC 5.6.1.3]
- kif5ab (137595548): (RefSeq) kinesin heavy chain [K10396; EC 5.6.1.3]
- 137604586: kinesin heavy chain-like [K10396; EC 5.6.1.3]
- kif5aa (137605545): (RefSeq) kinesin family member 5Aa [K10396; EC 5.6.1.3]
- 137612458: kinesin-1 heavy chain isoform X1 [K10396; EC 5.6.1.3]
- nedd4a (137606732): (RefSeq) E3 ubiquitin-protein ligase NEDD4 isoform X1 [K10591; EC 2.3.2.26]
- 137590427: endophilin-A [K11247]
- sh3gl3a (137597030): endophilin-A [K11247]
- sh3gl1b (137598692): endophilin-A [K11247]
- sh3gl2a (137600833): endophilin-A [K11247]
- 137611751: endophilin-A [K11247]
- 137611115: endophilin-B1 [K11248]
- sh3glb1a (137614186): endophilin-B1 [K11248]
- 137598395: AP-2 complex subunit alpha [K11824]
- ap2a1 (137610348): AP-2 complex subunit alpha [K11824]
- ap2b1 (137605881): AP-2 complex subunit beta-1 [K11825]
- 137611877: AP-2 complex subunit mu-1 [K11826]
- ap2s1 (137596582): AP-2 complex subunit sigma-1 [K11827]
- usp8 (137593725): (RefSeq) ubiquitin carboxyl-terminal hydrolase 8 [K11839; EC 3.4.19.12]
- 137592628: STAM-binding protein-like A [K11866; EC 3.4.19.12]
- rnf41 (137609186): (RefSeq) E3 ubiquitin-protein ligase NRDP1 [K11981; EC 2.3.2.27]
- hgs (137610025): hepatocyte growth factor-regulated tyrosine kinase substrate [K12182]
- tsg101a (137593367): ESCRT-I complex subunit TSG101 [K12183]
- vps28 (137607327): ESCRT-I complex subunit VPS28 [K12184]
- vps37ba (137593063): ESCRT-I complex subunit VPS37 [K12185]
- vps37a (137599757): ESCRT-I complex subunit VPS37 [K12185]
- vps37c (137600153): ESCRT-I complex subunit VPS37 [K12185]
- vps37d (137605820): ESCRT-I complex subunit VPS37 [K12185]
- snf8 (137588726): ESCRT-II complex subunit VPS22 [K12188]
- vps25 (137588523): ESCRT-II complex subunit VPS25 [K12189]
- vps36 (137606378): ESCRT-II complex subunit VPS36 [K12190]
- chmp2a (137588454): charged multivesicular body protein 2A [K12191]
- chmp2ba (137604976): charged multivesicular body protein 2B [K12192]
- chmp3 (137611012): charged multivesicular body protein 3 [K12193]
- chmp6b (137588330): charged multivesicular body protein 6 [K12195]
- 137609980: charged multivesicular body protein 6 [K12195]
- vps4a (137593412): vacuolar protein-sorting-associated protein 4 [K12196]
- 137598377: vacuolar protein-sorting-associated protein 4 [K12196]
- vps4b (137612650): vacuolar protein-sorting-associated protein 4 [K12196]
- chmp1a (137593754): charged multivesicular body protein 1 [K12197]
- chmp1b (137606003): charged multivesicular body protein 1 [K12197]
- chmp5b (137587493): charged multivesicular body protein 5 [K12198]
- 137612224: charged multivesicular body protein 5 [K12198]
- pdcd6ip (137607189): programmed cell death 6-interacting protein [K12200]
- 137596392: EH domain-containing protein 2 [K12469]
- sh3kbp1 (137614158): SH3 domain-containing kinase-binding protein 1 [K12470]
- epn1a (137601211): epsin [K12471]
- epn3a (137609438): epsin [K12471]
- epn2 (137609804): epsin [K12471]
- ldlrb (137600158): low-density lipoprotein receptor [K12473]
- ldlra (137609256): low-density lipoprotein receptor [K12473]
- dab2 (137608394): disabled homolog 2 [K12475]
- ehd4 (137611066): EH domain-containing protein 4 [K12477]
- eea1 (137594235): early endosome antigen 1 [K12478]
- vps45 (137607052): vacuolar protein sorting-associated protein 45 [K12479]
- rabep1 (137606257): Rab GTPase-binding effector protein 1 [K12480]
- 137612610: rabenosyn-5 [K12481]
- rufy1 (137602433): RUN and FYVE domain-containing protein 1/2 [K12482]
- rufy2 (137607670): RUN and FYVE domain-containing protein 1/2 [K12482]
- ehd1a (137602846): EH domain-containing protein 1 [K12483]
- rab11fip1a (137592709): Rab11 family-interacting protein 1/2/5 [K12484]
- rab11fip5b (137602749): Rab11 family-interacting protein 1/2/5 [K12484]
- 137603589: Rab11 family-interacting protein 1/2/5 [K12484]
- rab11fip5a (137610887): Rab11 family-interacting protein 1/2/5 [K12484]
- rab11fip3 (137588469): Rab11 family-interacting protein 3/4 [K12485]
- rab11fip4b (137600445): Rab11 family-interacting protein 3/4 [K12485]
- 137610033: Rab11 family-interacting protein 3/4 [K12485]
- 137600144: stromal membrane-associated protein [K12486]
- smap1 (137603685): stromal membrane-associated protein [K12486]
- smap2 (137607817): stromal membrane-associated protein [K12486]
- git2a (137592056): G protein-coupled receptor kinase interactor 2 [K12487]
- git2b (137608275): G protein-coupled receptor kinase interactor 2 [K12487]
- unm_sa1614 (137594927): Arf-GAP with SH3 domain, ANK repeat and PH domain-containing protein [K12488]
- asap2a (137610479): Arf-GAP with SH3 domain, ANK repeat and PH domain-containing protein [K12488]
- asap3 (137610665): Arf-GAP with SH3 domain, ANK repeat and PH domain-containing protein [K12488]
- asap1a (137611986): Arf-GAP with SH3 domain, ANK repeat and PH domain-containing protein [K12488]
- asap2b (137613044): Arf-GAP with SH3 domain, ANK repeat and PH domain-containing protein [K12488]
- asap1b (137614116): Arf-GAP with SH3 domain, ANK repeat and PH domain-containing protein [K12488]
- acap1 (137590694): Arf-GAP with coiled-coil, ANK repeat and PH domain-containing protein [K12489]
- 137594820: Arf-GAP with coiled-coil, ANK repeat and PH domain-containing protein [K12489]
- zgc:162872 (137596416): Arf-GAP with coiled-coil, ANK repeat and PH domain-containing protein [K12489]
- acap2b (137598669): Arf-GAP with coiled-coil, ANK repeat and PH domain-containing protein [K12489]
- acap3a (137614152): Arf-GAP with coiled-coil, ANK repeat and PH domain-containing protein [K12489]
- arap3 (137602605): Arf-GAP with Rho-GAP domain, ANK repeat and PH domain-containing protein 3 [K12490]
- agap1 (137591192): Arf-GAP with GTPase, ANK repeat and PH domain-containing protein 1/3/4/5/6/9/11 [K12491]
- agap3 (137611919): Arf-GAP with GTPase, ANK repeat and PH domain-containing protein 1/3/4/5/6/9/11 [K12491]
- arfgap1 (137595678): ADP-ribosylation factor GTPase-activating protein 1 [K12492]
- arfgap3 (137589157): ADP-ribosylation factor GTPase-activating protein 2/3 [K12493]
- arfgap2 (137598417): ADP-ribosylation factor GTPase-activating protein 2/3 [K12493]
- 137588799: PH and SEC7 domain-containing protein 1-like [K12494]
- 137587795: IQ motif and SEC7 domain-containing protein [K12495]
- iqsec3a (137589181): IQ motif and SEC7 domain-containing protein [K12495]
- iqsec3b (137594210): IQ motif and SEC7 domain-containing protein [K12495]
- iqsec1b (137594962): IQ motif and SEC7 domain-containing protein [K12495]
- iqsec2b (137603763): IQ motif and SEC7 domain-containing protein [K12495]
- iqsec1a (137607796): IQ motif and SEC7 domain-containing protein [K12495]
- bin1b (137591193): amphiphysin [K12562]
- bin1a (137604852): amphiphysin [K12562]
- amph (137611854): amphiphysin [K12562]
- cav2 (137593598): caveolin 2 [K12958]
- cav4a (137595707): caveolin 2 [K12958]
- cav3 (137594794): caveolin 3 [K12959]
- nedd4l (137608542): (RefSeq) E3 ubiquitin-protein ligase NEDD4-like isoform X1 [K13305; EC 2.3.2.26]
- folr (137596313): folate receptor [K13649]
- 137592915: phosphatidylinositol 4-phosphate 5-kinase-like protein 1 [K13712; EC 2.7.1.68]
- pip5kl1 (137608927): (RefSeq) phosphatidylinositol 4-phosphate 5-kinase-like protein 1 [K13712; EC 2.7.1.68]
- chmp7 (137592461): charged multivesicular body protein 7 [K15053]
- zgc:101810 (137590178): actin-related protein 2 [K17260]
- 137600282: actin-related protein 2 [K17260]
- 137603778: actin-related protein 2 [K17260]
- 137595355: Arf-GAP with GTPase, ANK repeat and PH domain-containing protein 2 [K17848]
- agap2 (137603787): Arf-GAP with GTPase, ANK repeat and PH domain-containing protein 2 [K17848]
- snx2 (137592059): sorting nexin-1/2 [K17917]
- snx1a (137593790): sorting nexin-1/2 [K17917]
- 137600358: sorting nexin-1/2 [K17917]
- snx12 (137606662): sorting nexin-3/12 [K17918]
- snx3 (137613181): sorting nexin-3/12 [K17918]
- arap1 (137596263): Arf-GAP with Rho-GAP domain, ANK repeat and PH domain-containing protein 1 [K18439]
- arap2 (137590490): Arf-GAP with Rho-GAP domain, ANK repeat and PH domain-containing protein 2 [K18440]
- 137606129: Arf-GAP with Rho-GAP domain, ANK repeat and PH domain-containing protein 2 [K18440]
- 137588010: cytohesin [K18441]
- 137588182: cytohesin [K18441]
- cyth4b (137600668): cytohesin [K18441]
- cyth2 (137602161): cytohesin [K18441]
- cyth1a (137609244): cytohesin [K18441]
- cyth3b (137609697): cytohesin [K18441]
- 137610273: cytohesin [K18441]
- arfgef2 (137608747): brefeldin A-inhibited guanine nucleotide-exchange protein [K18442]
- arfgef1 (137614205): brefeldin A-inhibited guanine nucleotide-exchange protein [K18442]
- gbf1 (137603554): Golgi-specific brefeldin A-resistance guanine nucleotide exchange factor 1 [K18443]
- wash1 (137594517): WASH complex subunit 1 [K18461]
- washc2c (137603953): WASH complex subunit 2 [K18462]
- washc3 (137589688): WASH complex subunit 3 [K18463]
- washc5 (137601284): WASH complex subunit 5 [K18464]
- washc4 (137593624): WASH complex subunit 4 [K18465]
- vps29 (137611501): vacuolar protein sorting-associated protein 29 [K18467]
- vps35 (137599086): vacuolar protein sorting-associated protein 35 [K18468]
- 137591302: actin-related protein 3 [K18584]
- actr3b (137614030): actin-related protein 3B [K18584]
- prkcz (137603012): (RefSeq) protein kinase C zeta type [K18952; EC 2.7.11.13]
- spartb (137596520): spartin [K19366]
- sparta (137606461): spartin [K19366]
- spg21 (137594425): maspardin [K19367]
- zfyve27 (137600065): protrudin [K19368]
- 137600756: WAS/WASL-interacting protein [K19475]
- wipf1b (137603449): WAS/WASL-interacting protein [K19475]
- wipf3 (137607408): WAS/WASL-interacting protein [K19475]
- wipf2b (137609235): WAS/WASL-interacting protein [K19475]
- ist1 (137598983): vacuolar protein sorting-associated protein IST1 [K19476]
- cblc (137601726): (RefSeq) E3 ubiquitin-protein ligase CBL-C [K22518; EC 2.3.2.27]
- dnm2a (137609863): (RefSeq) dynamin-2 isoform X1 [K23484; EC 3.6.5.5]
- 137594267: mothers against decapentaplegic homolog 3 [K23605]
- smad3b (137594316): mothers against decapentaplegic homolog 3 [K23605]
- waslb (137589445): neural Wiskott-Aldrich syndrome protein [K23612]
- wasla (137593766): neural Wiskott-Aldrich syndrome protein [K23612]
- chmp4c (137587680): charged multivesicular body protein 4C [K24782]
